Phosphatidylethanolamine biosynthesis in Pneumocystis carinii B80

Class: Phospholipid metabolism. Proteins placed by automatic annotation (unreviewed entries).

Sub-pathway: phosphatidylethanolamine from CDP-diacylglycerol
Step 1 of 2: CDP-diacylglycerol--serine O-phosphatidyltransferase (EC 2.7.8.8). Genes: T552_01132 (A0A0W4ZLC6)
  a CDP-1,2-diacyl-sn-glycerol + L-serine = a 1,2-diacyl-sn-glycero-3-phospho-L-serine + CMP + H(+) [RHEA:16913]
Step 2 of 2: phosphatidylserine decarboxylase (EC 4.1.1.65). Genes: PSD1 (T552_02384, A0A0W4ZG86)
  a 1,2-diacyl-sn-glycero-3-phospho-L-serine + H(+) = a 1,2-diacyl-sn-glycero-3-phosphoethanolamine + CO2 [RHEA:20828]
